MapMan bin: Chromatin organisation > nucleosome remodeling > SWR1 chromatin remodeling complex > SWR1/NuA4-complexes shared module > component YAF9
Species: Oryza sativa ssp. indica
Database: MapMan bin assignment (PLAZA 5.0)
Identifier: 12.4.4.7.2
Parent bin: Chromatin organisation > nucleosome remodeling > SWR1 chromatin remodeling complex > SWR1/NuA4-complexes shared module

Genes assigned to this bin (1):
- OsR498G0611593100.01
